EMBL GEMs Methylomonas methanica MC09: Lipopolysaccharide Biosynthesis / Recycling
Organism: Methylomonas methanica MC09
50 reactions and 25 genes.
The model file names no subsystems; reactions are grouped by the subsystem or pathway that their identifiers have in BiGG, VMH, KEGG or MetaCyc, so a group may be only a fragment of its pathway.

1. 3-deoxy -D-manno-octulosonic -acid 8-phosphate synthase, EC 2.5.1.55
   D-Arabinose 5-phosphate + H2O + Phosphoenolpyruvate -> 3-Deoxy-D-manno-octulosonate 8-phosphate + Phosphate  (cytosol)
   Genes: WP_013820006.1

2. 3-deoxy-manno-octulosonate-8-phosphatase, EC 3.1.3.45
   H2O + 3-Deoxy-D-manno-octulosonate 8-phosphate -> 3-Deoxy-D-manno-2-octulosonate + Phosphate  (cytosol)
   Genes: WP_013817415.1

3. 3-deoxy-manno-octulosonate cytidylyltransferase, EC 2.7.7.38
   CTP + 3-Deoxy-D-manno-2-octulosonate -> CMP-3-deoxy-D-manno-octulosonate + Diphosphate  (cytosol)
   Genes: WP_013819288.1

4. 3-deoxy-D-manno-octulosonic acid transferase, EC 2.4.99.12
   CMP-3-deoxy-D-manno-octulosonate + 2,3,2'3'-Tetrakis(beta-hydroxymyristoyl)-D-glucosaminyl-1,6-beta-D-glucosamine 1,4'-bisphosphate -> CMP + H+ + KDO-lipid IV(A)  (cytosol)
   Genes: WP_013820297.1

5. 3-deoxy-D-manno-octulosonic acid transferase, EC 2.4.99.13
   CMP-3-deoxy-D-manno-octulosonate + KDO-lipid IV(A) -> CMP + H+ + KDO(2)-lipid IV(A)  (cytosol)
   Genes: WP_013820297.1

6. Endotoxin Synthesis (lauroyl transferase), EC 2.3.1.241
   Dodecanoyl-ACP (n-C12:0ACP) + KDO(2)-lipid IV(A) -> Acyl carrier protein + KDO(2)-lipid IV(A) with laurate  (cytosol)

7. UDP-N-acetylglucosamine acyltransferase, EC 2.3.1.129
   (R)-3-Hydroxytetradecanoyl-[acyl-carrier protein] + UDP-N-acetyl-D-glucosamine <-> Acyl carrier protein + UDP-3-O-(3-hydroxytetradecanoyl)-N-acetylglucosamine  (cytosol)
   Genes: WP_013819261.1 or WP_013820531.1 or (WP_013819261.1 and WP_013820083.1)

8. UDP-2-N-acetylglucose-2,3-diamine acyltransferase
   (R)-3-Hydroxytetradecanoyl-[acyl-carrier protein] + UDP-2-N-acetylglucose-2,3-diamine <-> Acyl carrier protein + H+ + UDP-3-N-(3-hydroxytetradecanoyl)-2-N-acetylglucosediamine  (cytosol)
   Genes: WP_013819261.1 or WP_013820531.1

9. UDP-3-N-2-N-acetylglucosediamine deacetylase
   H2O + UDP-3-N-(3-hydroxytetradecanoyl)-2-N-acetylglucosediamine -> Acetate + UDP-3-N-(3-hydroxytetradecanoyl)-glucose-2,3-diamine  (cytosol)

10. UDP-3-N-(3-hydroxymyristoyl)glucosediamine 2-N-acyltransferase
   (R)-3-Hydroxytetradecanoyl-[acyl-carrier protein] + UDP-3-N-(3-hydroxytetradecanoyl)-glucose-2,3-diamine -> Acyl carrier protein + H+ + UDP-2,3-bis(3-hydroxytetradecanoyl)glucosediamine  (cytosol)
   Genes: WP_013819189.1

11. Lipid A disaccaride synthase (glucosediaminyl)
   2,3-Bis(3-hydroxytetradecanoyl)-beta-D-glucosediamine 1-phosphate + UDP-2,3-bis(3-hydroxytetradecanoyl)glucosediamine -> H+ + UDP + Lipid A Disaccharide (glucosediaminyl)  (cytosol)
   Genes: WP_013819612.1

12. Tetraacyldisaccharide 4'kinase (glucosediaminyl)
   ATP + Lipid A Disaccharide (glucosediaminyl) -> ADP + H+ + 2,3,2'3'-Tetrakis(beta-hydroxymyristoyl)-D-glucosaminyl-1,6-beta-D-glucosediaminyl 1,4'-bisphosphate  (cytosol)

13. 3-deoxy-D-manno-octulosonic acid transferase (glucosediaminyl)
   CMP-3-deoxy-D-manno-octulosonate + 2,3,2'3'-Tetrakis(beta-hydroxymyristoyl)-D-glucosaminyl-1,6-beta-D-glucosediaminyl 1,4'-bisphosphate -> CMP + H+ + KDO-lipid IV(A) (glucosediaminyl)  (cytosol)

14. 3-deoxy-D-manno-octulosonic acid transferase (glucosediaminyl)
   CMP-3-deoxy-D-manno-octulosonate + KDO-lipid IV(A) (glucosediaminyl) -> CMP + H+ + KDO(2)-lipid IV(A) (glucosediaminyl)  (cytosol)

15. Endotoxin Synthesis (lauroyl transferase) (glucosediaminyl)
   Dodecanoyl-ACP (n-C12:0ACP) + KDO(2)-lipid IV(A) (glucosediaminyl) -> Acyl carrier protein + KDO(2)-lipid IV(A) with laurate (glucosediaminyl)  (cytosol)

16. Endotoxin Synthesis (myristoyl transferase) (glucosediaminyl)
   Myristoyl-ACP (n-C14:0ACP) + KDO(2)-lipid IV(A) with laurate (glucosediaminyl) -> Acyl carrier protein + KDO(2)-lipid (A) (glucosediaminyl)  (cytosol)

17. Heptosyltransferase I (LPS core synthesis) (glucosediaminyl)
   ADP-L-glycero-D-manno-heptose + KDO(2)-lipid (A) (glucosediaminyl) -> ADP + H+ + Heptosyl-kdo2-lipidA (glucosediaminyl)  (cytosol)

18. Heptosyltransferase II (LPS core synthesis) (glucosediaminyl)
   ADP-L-glycero-D-manno-heptose + Heptosyl-kdo2-lipidA (glucosediaminyl) -> ADP + H+ + Heptosyl-heptosyl-kdo2-lipidA (glucosediaminyl)  (cytosol)

19. Glucosyltransferase (LPS core synthesis) (glucosediamine) (glucosyl-(1->4Hep1)-heptosyl-(1->3)-heptosyl-(1->5)-kdo2-lipidA)
   UDPglucose + Heptosyl-heptosyl-kdo2-lipidA (glucosediaminyl) -> H+ + UDP + Glucosyl-heptosyl-heptosyl-kdo2-lipidA (glucosediamine)  (cytosol)
   Genes: WP_013820620.1

20. Heptosyltransferase (LPS core synthesis) (glucosediamine) (heptosyl-(1->3Hep2)-glucosyl-(1->4Hep1)-heptosyl-(1->3)-heptosyl-(1->5)-kdo2-lipidA)
   ADP-L-glycero-D-manno-heptose + Glucosyl-heptosyl-heptosyl-kdo2-lipidA (glucosediamine) -> ADP + H+ + Heptosyl-glucosyl-heptosyl-heptosyl-kdo2-lipidA (glucosediamine)  (cytosol)
   Genes: WP_013820617.1

21. Geobacter metallireucens modelified lipid A transport via ABC system (periplasm)
   ATP [cytosol] + H2O [cytosol] + Heptosyl-glucosyl-heptosyl-heptosyl-kdo2-lipidA (glucosediamine) [cytosol] -> ADP [cytosol] + H+ [cytosol] + Phosphate [cytosol] + Heptosyl-glucosyl-heptosyl-heptosyl-kdo2-lipidA (glucosediamine) [periplasm]
   Genes: WP_013818150.1

22. 4-amino-4-deoxy-L-arabinotransferase (LPS lipid A modification, periplasmic face of membrane))
   Undecaprenyl phosphate-4-amino-4-deoxy-L-arabinose + Heptosyl-glucosyl-heptosyl-heptosyl-kdo2-lipidA (glucosediamine) -> Undecaprenyl phosphate + 4-Amino-4-deoxy-L-arabinose modified core oligosaccharide lipid A (G. metallireducens, variant 2)  (periplasm)
   Genes: WP_013820282.1

23. G. metallireducens core lipid A transport via ABC system (periplasm to extracellular)
   ATP [cytosol] + H2O [cytosol] + 4-Amino-4-deoxy-L-arabinose modified core oligosaccharide lipid A (G. metallireducens, variant 2) [periplasm] -> ADP [cytosol] + H+ [cytosol] + Phosphate [cytosol] + 4-Amino-4-deoxy-L-arabinose modified core oligosaccharide lipid A (G. metallireducens, variant 2) [extracellular space]

24. Undecaprenyl phosphate transport (cytoplasm to periplasm)
   Undecaprenyl phosphate [periplasm] -> Undecaprenyl phosphate [cytosol]

25. UDP-N-2,N-3-di-(3-hydroxyacyl)glucosediamine pyrophosphatase
   H2O + UDP-2,3-bis(3-hydroxytetradecanoyl)glucosediamine -> 2 H+ + UMP + 2,3-Bis(3-hydroxytetradecanoyl)-beta-D-glucosediamine 1-phosphate  (cytosol)
   Genes: WP_013817372.1

26. UDP-3-O-acetylglucosamine deacetylase, EC 3.5.1.108
   H2O + UDP-3-O-(3-hydroxytetradecanoyl)-N-acetylglucosamine -> Acetate + UDP-3-O-(3-hydroxytetradecanoyl)-D-glucosamine  (cytosol)
   Genes: WP_013816974.1

27. UDP-3-O-(3-hydroxymyristoyl)glucosamine acyltransferase, EC 2.3.1.191
   (R)-3-Hydroxytetradecanoyl-[acyl-carrier protein] + UDP-3-O-(3-hydroxytetradecanoyl)-D-glucosamine -> Acyl carrier protein + H+ + UDP-2,3-bis(3-hydroxytetradecanoyl)glucosamine  (cytosol)
   Genes: WP_013819189.1

28. Lipid A disaccaride synthase, EC 2.4.1.182
   2,3-Bis(3-hydroxytetradecanoyl)-beta-D-glucosaminyl 1-phosphate + UDP-2,3-bis(3-hydroxytetradecanoyl)glucosamine -> H+ + Lipid A Disaccharide + UDP  (cytosol)
   Genes: WP_013819612.1

29. Tetraacyldisaccharide 4'kinase, EC 2.7.1.130
   ATP + Lipid A Disaccharide -> ADP + H+ + 2,3,2'3'-Tetrakis(beta-hydroxymyristoyl)-D-glucosaminyl-1,6-beta-D-glucosamine 1,4'-bisphosphate  (cytosol)
   Genes: WP_013819290.1

30. UDP-sugar hydrolase, EC 3.6.1.54
   H2O + UDP-2,3-bis(3-hydroxytetradecanoyl)glucosamine -> 2 H+ + 2,3-Bis(3-hydroxytetradecanoyl)-beta-D-glucosaminyl 1-phosphate + UMP  (cytosol)
   Genes: WP_013817372.1 or WP_013820522.1

31. Endotoxin Synthesis (myristoyl transferase), EC 2.3.1.243
   KDO(2)-lipid IV(A) with laurate + Myristoyl-ACP (n-C14:0ACP) -> Acyl carrier protein + KDO(2)-lipid (A)  (cytosol)

32. Heptosyltransferase I (LPS core synthesis), EC 2.4
   ADP-L-glycero-D-manno-heptose + KDO(2)-lipid (A) -> ADP + H+ + Heptosyl-kdo2-lipidA  (cytosol)

33. Heptosyltransferase II (LPS core synthesis), EC 2
   ADP-L-glycero-D-manno-heptose + Heptosyl-kdo2-lipidA -> ADP + H+ + Heptosyl-heptosyl-kdo2-lipidA  (cytosol)
   Genes: WP_041365543.1

34. Glucosyltransferase (LPS core synthesis) (glucosyl-(1->4Hep1)-heptosyl-(1->3)-heptosyl-(1->5)-kdo2-lipidA)
   Heptosyl-heptosyl-kdo2-lipidA + UDPglucose -> H+ + UDP + Glucosyl-heptosyl-heptosyl-kdo2-lipidA  (cytosol)
   Genes: WP_013820620.1

35. Heptosyltransferase (LPS core synthesis) (heptosyl-(1->3Hep2)-glucosyl-(1->4Hep1)-heptosyl-(1->3)-heptosyl-(1->5)-kdo2-lipidA)
   ADP-L-glycero-D-manno-heptose + Glucosyl-heptosyl-heptosyl-kdo2-lipidA -> ADP + H+ + Heptosyl-glucosyl-heptosyl-heptosyl-kdo2-lipidA  (cytosol)
   Genes: WP_013820617.1

36. Geobacter metallireucens modelified lipid A transport via ABC system (periplasm)
   ATP [cytosol] + H2O [cytosol] + Heptosyl-glucosyl-heptosyl-heptosyl-kdo2-lipidA [cytosol] -> ADP [cytosol] + H+ [cytosol] + Phosphate [cytosol] + Heptosyl-glucosyl-heptosyl-heptosyl-kdo2-lipidA [periplasm]
   Genes: WP_013818150.1

37. 4-amino-4-deoxy-L-arabinotransferase (LPS lipid A modification, periplasmic face of membrane))
   Undecaprenyl phosphate-4-amino-4-deoxy-L-arabinose + Heptosyl-glucosyl-heptosyl-heptosyl-kdo2-lipidA -> Undecaprenyl phosphate + 4-Amino-4-deoxy-L-arabinose modified core oligosaccharide lipid A (G. metallireducens, variant 1)  (periplasm)
   Genes: WP_013820282.1

38. G. metallireducens core lipid A transport via ABC system (periplasm to extracellular)
   ATP [cytosol] + H2O [cytosol] + 4-Amino-4-deoxy-L-arabinose modified core oligosaccharide lipid A (G. metallireducens, variant 1) [periplasm] -> ADP [cytosol] + H+ [cytosol] + Phosphate [cytosol] + 4-Amino-4-deoxy-L-arabinose modified core oligosaccharide lipid A (G. metallireducens, variant 1) [extracellular space]

39. Lipid A transport via ABC system (periplasm)
   ATP [cytosol] + H2O [cytosol] + KDO(2)-lipid (A) [cytosol] -> ADP [cytosol] + H+ [cytosol] + Phosphate [cytosol] + KDO(2)-lipid (A) [periplasm]
   Genes: WP_013818150.1

40. Lipid A transport via ABC system (periplasm to extracellular)
   ATP [cytosol] + H2O [cytosol] + KDO(2)-lipid (A) [periplasm] -> ADP [cytosol] + H+ [cytosol] + Phosphate [cytosol] + KDO(2)-lipid (A) [extracellular space]

41. Sedoheptulose 7-phosphate isomerase, EC 5.3.1.28
   Sedoheptulose 7-phosphate -> D-Glycero-D-manno-heptose 7-phosphate  (cytosol)
   Genes: WP_013821108.1

42. D-glycero-D-manno-heptose 7-phosphate kinase
   ATP + D-Glycero-D-manno-heptose 7-phosphate -> ADP + D-Glycero-D-manno-heptose 1,7-bisphosphate + H+  (cytosol)
   Genes: WP_013816936.1 or WP_013820326.1

43. D-glycero-D-manno-heptose 1,7-bisphosphate phosphatase
   D-Glycero-D-manno-heptose 1,7-bisphosphate + H2O -> D-Glycero-D-manno-heptose 1-phosphate + Phosphate  (cytosol)

44. D-glycero-D-manno-hepose 1-phosphate adenyltransferase, EC 2.7.7.70
   ATP + D-Glycero-D-manno-heptose 1-phosphate + H+ -> ADP-D-glycero-D-manno-heptose + Diphosphate  (cytosol)
   Genes: WP_013816936.1 or WP_013820326.1

45. ADP-D-glycero-D-manno-heptose epimerase, EC 5.1.3.20
   ADP-D-glycero-D-manno-heptose -> ADP-L-glycero-D-manno-heptose  (cytosol)
   Genes: WP_013818226.1

46. UDP-N-acetylglucosamine 3-dehydrogenase, NAD-dependent
   NAD+ + UDP-N-acetyl-D-glucosamine <-> H+ + NADH + UDP-2-acetamido-2-deoxy-alpha-D-ribo-hexopyranos-3-ulose  (cytosol)
   Genes: WP_013819614.1

47. UDP-2-acetamido-2-deoxy-alpha-D-ribo-hexopyranos-3-ulose 3-aminotransferase
   L-Glutamate + UDP-2-acetamido-2-deoxy-alpha-D-ribo-hexopyranos-3-ulose <-> 2-Oxoglutarate + UDP-2-N-acetylglucose-2,3-diamine  (cytosol)
   Genes: WP_013819613.1

48. UDP-4''-ketopentose:UDP-4-amino-4-deoxy-L-arabinose aminotransferase, EC 2.6.1.87
   L-Glutamate + UDP-4-keto-pyranose <-> 2-Oxoglutarate + Uridine 5''-diphospho-{beta}-4-deoxy-4-amino-L-arabinose  (cytosol)
   Genes: WP_013820565.1

49. UDP-glucuronate C-4'' decarboxylase, EC 1.1.1.305
   NAD+ + UDP-D-glucuronate -> CO2 + NADH + UDP-4-keto-pyranose  (cytosol)

50. Transport (cytoplasm to periplasm)
   Undecaprenyl phosphate-4-amino-4-deoxy-L-arabinose [cytosol] -> Undecaprenyl phosphate-4-amino-4-deoxy-L-arabinose [periplasm]

Genes: WP_013818226.1, WP_013820620.1, WP_013818150.1, WP_013816936.1, WP_013820326.1, WP_041365543.1, WP_013820617.1, WP_013819288.1, WP_013817415.1, WP_013820006.1, WP_013820282.1, WP_013819612.1, WP_013820297.1, WP_013821108.1, WP_013819290.1, WP_013819189.1, WP_013819614.1, WP_013819613.1, WP_013819261.1, WP_013820531.1, WP_013820083.1, WP_013820565.1, WP_013816974.1, WP_013817372.1, WP_013820522.1